Glutathione metabolism in Acinetobacter halotolerans

Class: Sulfur metabolism. Proteins placed by automatic annotation (unreviewed entries).

Member: glutathione gamma-glutamate hydrolase (EC 3.4.19.13); gamma-glutamyltransferase (EC 2.3.2.2). Genes: ggt (EXE30_06345, A0A4V2DB13)
  glutathione + H2O = L-cysteinylglycine + L-glutamate [RHEA:28807]
  an N-terminal (5-L-glutamyl)-[peptide] + an alpha-amino acid = 5-L-glutamyl amino acid + an N-terminal L-alpha-aminoacyl-[peptide] [RHEA:23904]
  an S-substituted glutathione + H2O = an S-substituted L-cysteinylglycine + L-glutamate [RHEA:59468]
